Exopolysaccharide biosynthesis - Paucilactobacillus hokkaidonensis
KEGG pathway lho00543
Organism: Paucilactobacillus hokkaidonensis (Prokaryotes > Bacteria > Bacilli > Paucilactobacillus)
Derived from the reference map by orthology, which does not show that the pathway is active here.
Only part of this genome's gene assignments is listed here.
Class: Metabolism > Glycan biosynthesis and metabolism

## Genes
  LOOC260_103730: serine O-acetyltransferase [K00640; EC 2.3.1.30]
